A KEGG organism pathway
Organism: Dorea longicatena (Prokaryotes > Bacteria > Clostridia > Dorea)
The steps and any description are KEGG's general ones. This genome's genes are matched to them by orthology.

Reactions
- CDP-choline + (FucNAc4N)1 (GalNAc)2 (Glc)1 (Rib-ol)1 (P)1 (PP-Und)1 => (Cho)1 (FucNAc4N)1 (GalNAc)2 (Glc)1 (Rib-ol)1 (P)2 (PP-Und)1. CDP-choline + G13199 <=> CMP + G13200 (R12821, EC 2.7.8.-). Catalysed by lipopolysaccharide cholinephosphotransferase: K5I24_03865.
- di-trans,poly-cis-Undecaprenyl diphosphate => di-trans,poly-cis-Undecaprenyl phosphate. di-trans,poly-cis-Undecaprenyl diphosphate + H2O <=> di-trans,poly-cis-Undecaprenyl phosphate + Orthophosphate (R05627, EC 3.6.1.27). Catalysed by undecaprenyl-diphosphatase: K5I24_06680.

Other genes on the map
- K5I24_03720: LCP family protein [K01005; EC 2.7.8.-]
- K5I24_03730: LCP family protein [K01005; EC 2.7.8.-]
- K5I24_10380: LCP family protein [K01005; EC 2.7.8.-]

This pathway is Teichoic acid biosynthesis - Dorea longicatena.
KEGG pathway dlo00552
Class: Metabolism > Glycan biosynthesis and metabolism
